# Other glycan degradation - Parabacteroides johnsonii
KEGG pathway pjo00511
Organism: Parabacteroides johnsonii (Prokaryotes > Bacteria > Bacteroidota > Parabacteroides)
Derived from the reference map by orthology, which does not show that the pathway is active here.
Class: Metabolism > Glycan biosynthesis and metabolism

## Genes
- LK449_16315: exo-alpha-sialidase [K01186; EC 3.2.1.18]
- LK449_00245: glycoside hydrolase family 2 protein [K01190; EC 3.2.1.23]
- LK449_03240: DUF4982 domain-containing protein [K01190; EC 3.2.1.23]
- LK449_03330: discoidin domain-containing protein [K01190; EC 3.2.1.23]
- LK449_05040: DUF4981 domain-containing protein [K01190; EC 3.2.1.23]
- LK449_08765: DUF4981 domain-containing protein [K01190; EC 3.2.1.23]
- LK449_09725: beta-galactosidase [K01190; EC 3.2.1.23]
- LK449_10905: DUF4981 domain-containing protein [K01190; EC 3.2.1.23]
- LK449_11860: DUF4981 domain-containing protein [K01190; EC 3.2.1.23]
- LK449_12705: glycoside hydrolase family 2 [K01190; EC 3.2.1.23]
- LK449_19100: glycoside hydrolase family 2 protein [K01190; EC 3.2.1.23]
- LK449_04265: family 20 glycosylhydrolase [K12373; EC 3.2.1.52]
- LK449_05295: beta-N-acetylhexosaminidase [K12373; EC 3.2.1.52]
- LK449_07650: family 20 glycosylhydrolase [K12373; EC 3.2.1.52]
- LK449_14450: glycoside hydrolase family 20 protein [K12373; EC 3.2.1.52]
- LK449_14590: family 20 glycosylhydrolase [K12373; EC 3.2.1.52]
- LK449_16200: beta-N-acetylhexosaminidase [K12373; EC 3.2.1.52]
- LK449_17195: family 20 glycosylhydrolase [K12373; EC 3.2.1.52]
- LK449_19095: beta-N-acetylhexosaminidase [K12373; EC 3.2.1.52]
- LK449_07680: glycoside hydrolase family 2 protein [K01192; EC 3.2.1.25]
- LK449_19255: hypothetical protein [K01192; EC 3.2.1.25]
- LK449_15660: alpha-L-fucosidase [K01206; EC 3.2.1.51]
- LK449_16215: alpha-L-fucosidase [K01206; EC 3.2.1.51]
- LK449_12710: glycoside hydrolase family 95 protein [K15923; EC 3.2.1.51]
- LK449_14225: glycoside hydrolase family 95 protein [K15923; EC 3.2.1.51]
- LK449_15785: glycoside hydrolase family 95 protein [K15923; EC 3.2.1.51]
